Carbohydrate-active enzymes of one genome, by CAZy family (locus or protein name [GenBank protein]).
Glycoside Hydrolases (GH) in 52 proteins; GlycosylTransferases (GT) in 54 proteins; Polysaccharide Lyases (PL) in 1 proteins; Carbohydrate Esterases (CE) in 4 proteins; Carbohydrate-Binding Modules (CBM) in 9 proteins

GH1 (1): BLX90_14580 [AUC13029.1]
GH2 (2): BLX90_10365 [AUC10567.1]; BLX90_05295 [AUC09666.1]
GH3 (1): BLX90_06380 [AUC09851.1]
GH4 (2): BLX90_21705 [AUC12858.1]; BLX90_21730 [AUC12863.1]
GH8 (1): BLX90_20695 [AUC12675.1]
GH10 (1): BLX90_09325 [AUC10381.1]
GH13 (4): BLX90_23615 [AUC13337.1]; BLX90_09020 [AUC10326.1]; BLX90_18030 [AUC12183.1]; BLX90_01255 [AUC11080.1]
GH16 (2): BLX90_18980 [AUC12362.1]; BLX90_16025 [AUC11833.1]
GH19 (1): BLX90_03050 [AUC09273.1]
GH20 (1): BLX90_10470 [AUC10587.1]
GH23 (6): BLX90_24080 [AUC13597.1]; BLX90_24100 [AUC13598.1]; BLX90_08160 [AUC11213.1]; BLX90_03395 [AUC09333.1]; BLX90_08135 [AUC10169.1]; BLX90_13695 [AUC11406.1]
GH25 (2): BLX90_12715 [AUC10983.1]; BLX90_08175 [AUC10174.1]
GH26 (1): BLX90_20670 [AUC12671.1]
GH28 (2): BLX90_13910 [AUC13019.1]; BLX90_21205 [AUC13133.1]
GH31 (1): BLX90_20795 [AUC12694.1]
GH32 (1): BLX90_03000 [AUC11115.1]
GH33 (1): BLX90_18320 [AUC12238.1]
GH43 (1): BLX90_23045 (fragment) [AUC13239.1]
GH51 (1): BLX90_13775 [AUC11422.1]
GH102 (1): BLX90_11680 [AUC10810.1]
GH103 (4): BLX90_16825 [AUC13072.1]; BLX90_12070 [AUC10874.1]; BLX90_09925 [AUC10488.1]; BLX90_08180 [AUC10175.1]
GH105 (2): BLX90_21210 [AUC12770.1]; BLX90_13905 [AUC11446.1]
GH140 (1): BLX90_23470 [AUC13311.1]
GH144 (1): BLX90_19710 (fragment) [AUC13111.1]
GH154 (1): BLX90_13795 [AUC11426.1]
GHnc (3): BLX90_01145 (fragment) [AUC11079.1]; BLX90_09715 [AUC10452.1]; BLX90_03130 [AUC09286.1]
GT1 (2): BLX90_10440 [AUC10582.1]; BLX90_10450 [AUC10584.1]
GT2 (15): BLX90_19005 [AUC12367.1]; BLX90_20685 [AUC12673.1]; BLX90_18965 [AUC12359.1]; BLX90_18995 [AUC12365.1]; BLX90_20660 [AUC12670.1]; BLX90_18960 [AUC12358.1]; BLX90_23450 [AUC13307.1]; BLX90_18970 [AUC12360.1]; BLX90_09330 [AUC10382.1]; BLX90_00640 [AUC08848.1]; BLX90_18405 [AUC12253.1]; BLX90_15945 [AUC11817.1]; BLX90_17035 [AUC12010.1]; BLX90_09335 [AUC10383.1]; BLX90_08640 [AUC10257.1]
GT4 (15): BLX90_23505 [AUC13318.1]; BLX90_23495 [AUC13316.1]; BLX90_20875 [AUC12710.1]; BLX90_23465 [AUC13310.1]; BLX90_23500 [AUC13317.1]; BLX90_10405 [AUC10575.1]; BLX90_09030 [AUC10328.1]; BLX90_16005 [AUC11829.1]; BLX90_04385 [AUC11148.1]; BLX90_15995 [AUC11827.1]; BLX90_15955 [AUC11819.1]; BLX90_01575 [AUC11086.1]; BLX90_08470 [AUC10226.1]; BLX90_16000 [AUC11828.1]; BLX90_10445 [AUC10583.1]
GT5 (2): BLX90_19075 [AUC12381.1]; BLX90_22190 [AUC12941.1]
GT9 (1): BLX90_21405 [AUC12802.1]
GT19 (1): BLX90_05085 [AUC09628.1]
GT21 (1): BLX90_06855 [AUC11196.1]
GT25 (1): BLX90_07920 [AUC10129.1]
GT26 (1): BLX90_09345 [AUC11235.1]
GT28 (1): BLX90_08070 [AUC10157.1]
GT30 (1): BLX90_01765 [AUC09046.1]
GT32 (1): BLX90_02500 [AUC09174.1]
GT35 (1): BLX90_19090 [AUC13103.1]
GT51 (5): BLX90_16395 [AUC11898.1]; BLX90_11075 [AUC10701.1]; BLX90_04865 [AUC09589.1]; BLX90_02945 [AUC11113.1]; BLX90_12130 [AUC10884.1]
GT84+GH189+GH94 (1): BLX90_11125 [AUC10711.1]
GT119 (1): BLX90_08075 [AUC10158.1]
GT121 (1): BLX90_00655 [AUC08850.1]
GTnc (3): BLX90_18975 [AUC12361.1]; BLX90_01900 [AUC09071.1]; BLX90_01220 (fragment) [AUC08951.1]
PL15 (1): BLX90_17755 [AUC12140.1]
CE4 (2): BLX90_09175 [AUC10354.1]; BLX90_09570 [AUC10425.1]
CE9 (1): BLX90_10525 [AUC10598.1]
CE11 (1): BLX90_08030 [AUC10150.1]
CBM48+GH13 (5): BLX90_22180 [AUC12939.1]; BLX90_19065 [AUC12379.1]; BLX90_23620 [AUC13338.1]; BLX90_19785 [AUC12505.1]; BLX90_19085 [AUC12383.1]
CBM50 (3): BLX90_16785 [AUC11963.1]; BLX90_11815 [AUC10833.1]; BLX90_03595 [AUC09369.1]
CBM50+CBM50 (1): BLX90_06335 [AUC09842.1]

This is Rhizobium sp. Y9.